Nucleotide Metabolism in Nocardia otitidiscaviarum NBRC 14405
Subsystem of EMBL GEMs Nocardia otitidiscaviarum NBRC 14405, a genome-scale metabolic model of Nocardia otitidiscaviarum NBRC 14405. It holds 3 reactions and 3 genes.
The model file names no subsystems; reactions are grouped by the subsystem or pathway that their identifiers have in BiGG, VMH, KEGG or MetaCyc, so a group may be only a fragment of its pathway.

- AMP + Inorganic triphosphate <-> ADP + Diphosphate in the cytosol. Adenylate kinase (Inorganic triphosphate) (EC 2.7.4.3), encoded by FOH10_RS26830.
- ATP + Ammonium + UTP -> ADP + CTP + 2 H+ + Phosphate in the cytosol. CTP synthase  NH3 (EC 6.3.4.2), encoded by WP_039813021.1.
- H+ + H2O + 5-Methylcytosine <-> Ammonium + Thymine in the cytosol. 5-Methylcytosine aminohydrolase (EC 3.5.4.1), encoded by FOH10_RS30445.